MapMan bin: Protein biosynthesis > organelle machinery > plastidial ribosome > small ribosomal subunit proteome > component psRPS9
Species: Sequoiadendron giganteum
Database: MapMan bin assignment (PLAZA 5.0)
Identifier: 17.7.2.2.9
Parent bin: Protein biosynthesis > organelle machinery > plastidial ribosome > small ribosomal subunit proteome

Genes assigned to this bin (1):
- SEGI_34525
